Organism: Pseudomonas mangrovi. Proteins placed by automatic annotation (unreviewed entries).

Sub-pathway: D-alanine from L-alanine
Step 1 of 1: alanine racemase (EC 5.1.1.1). Genes: alr (DBO85_02055, A0A2T5PFD9)
  L-alanine = D-alanine [RHEA:20249]

Pathway: D-alanine biosynthesis (amino-acid biosynthesis) in Pseudomonas mangrovi.
